Organism: Leptospira fletcheri. Proteins placed by automatic annotation (unreviewed entries).

Sub-pathway: GDP-L-fucose from GDP-alpha-D-mannose
Step 2 of 2: GDP-L-fucose synthase (EC 1.1.1.271). Genes: fcl (EHO60_11325, A0A4R9GDP1)
  GDP-beta-L-fucose + NADP(+) = GDP-4-dehydro-alpha-D-rhamnose + NADPH + H(+) [RHEA:18885]

Pathway: GDP-L-fucose biosynthesis via de novo pathway (nucleotide-sugar biosynthesis) in Leptospira fletcheri.
